Photobacterium_phosphoreum_S48_bc43_testmultiplegenomes (TheMEMOLab/SalmonMicrobialGenomeAtlas_SMGA): Tyrosine metabolism
Organism: Photobacterium phosphoreum
7 reactions and 11 genes.

- 5-Carboxymethyl-2-hydroxymuconate ⇌ 5-Carboxy-2-oxohept-3-enedioate in the cytosol. 5 carboxymethyl 2 hydroxymuconate delta isomerase, encoded by Photobacterium_phosphoreum_S48_bc43__testmultiplegenomes.RAST.CDS.2148.
- L-Arogenate + Nicotinamide adenine dinucleotide ⇌ Carbon dioxide + Nicotinamide adenine dinucleotide - reduced + L-tyrosine in the cytosol. Arogenate dehydrogenase (NAD+), encoded by Photobacterium_phosphoreum_S48_bc43__testmultiplegenomes.RAST.CDS.2965.
- S-Adenosyl-L-methionine + Nicotinamide adenine dinucleotide phosphate - reduced + L-tyrosine ⇌ 5-Deoxyadenosine + proton + Iminoglycine + L-methionine + Nicotinamide adenine dinucleotide phosphate + p-Cresol in the cytosol. 2-iminoacetate synthase, encoded by Photobacterium_phosphoreum_S48_bc43__testmultiplegenomes.RAST.CDS.238 or Photobacterium_phosphoreum_S48_bc43__testmultiplegenomes.RAST.CDS.239.
- 2-Oxoglutarate + L-tyrosine ⇌ 3-(4-hydroxyphenyl)pyruvate + L-glutamate in the cytosol. Tyrosine Transaminase (EC 2.6.1.1, 2.6.1.5, 2.6.1.57), encoded by (Photobacterium_phosphoreum_S48_bc43__testmultiplegenomes.RAST.CDS.1490 or Photobacterium_phosphoreum_S48_bc43__testmultiplegenomes.RAST.CDS.4024) or (Photobacterium_phosphoreum_S48_bc43__testmultiplegenomes.RAST.CDS.1252 or Photobacterium_phosphoreum_S48_bc43__testmultiplegenomes.RAST.CDS.1251).
- Nicotinamide adenine dinucleotide + Prephenate → 3-(4-hydroxyphenyl)pyruvate + Carbon dioxide + Nicotinamide adenine dinucleotide - reduced in the cytosol. prephenate dehydrogenase (EC 1.3.1.12), encoded by Photobacterium_phosphoreum_S48_bc43__testmultiplegenomes.RAST.CDS.2965 or (Photobacterium_phosphoreum_S48_bc43__testmultiplegenomes.RAST.CDS.1373 or Photobacterium_phosphoreum_S48_bc43__testmultiplegenomes.RAST.CDS.1374).
- Nicotinamide adenine dinucleotide phosphate + Prephenate → 3-(4-hydroxyphenyl)pyruvate + Carbon dioxide + Nicotinamide adenine dinucleotide phosphate - reduced in the cytosol. PrephenateNADP+ oxidoreductase(decarboxylating) (EC 1.3.1.13), encoded by Photobacterium_phosphoreum_S48_bc43__testmultiplegenomes.RAST.CDS.2965.
- S-formylglutathionate(1-) + Water → Formate + Reduced glutathione + proton in the cytosol. S-Formylglutathione Hydralase, encoded by Photobacterium_phosphoreum_S48_bc43__testmultiplegenomes.RAST.CDS.895.